# Glyoxylate and dicarboxylate metabolism - Emydura macquarii macquarii (eastern short-necked turtle)
KEGG pathway emq00630
Organism: Emydura macquarii macquarii (eastern short-necked turtle) (Eukaryotes > Animals > Reptiles > Testudines)
Genes are placed on KEGG's reference pathway by orthology. The organism may not use every step.
Only part of this genome's gene assignments is listed here.
Class: Metabolism > Carbohydrate metabolism

Propanoyl-CoA metabolism, propanoyl-CoA => succinyl-CoA (module M00741, partly present):
1. Propanoyl-CoA => (S)-Methylmalonyl-CoA. ATP + Propanoyl-CoA + HCO3- <=> ADP + Orthophosphate + (S)-Methylmalonyl-CoA (R01859, EC 6.4.1.3). Catalysed by propionyl-CoA carboxylase alpha subunit: PCCA (137145867); propionyl-CoA carboxylase beta subunit: PCCB (137147074).
2. (S)-Methylmalonyl-CoA => (R)-Methylmalonyl-CoA. Reaction R02765.
3. (R)-Methylmalonyl-CoA <=> Succinyl-CoA (R00833, EC 5.4.99.2). Catalysed by methylmalonyl-CoA mutase: MMUT (137150896).

Further reactions:
2-Phosphoglycolate => Glycolate. 2-Phosphoglycolate + H2O <=> Glycolate + Orthophosphate (R01334, EC 3.1.3.18). Catalysed by phosphoglycolate phosphatase: PGP (137144160).
Hydrogen peroxide => Oxygen. 2 Hydrogen peroxide <=> Oxygen + 2 H2O (R00009, EC 1.11.1.6). Catalysed by catalase: CAT (137159363).
Glyoxylate + L-Glutamate => 2-Oxoglutarate + Glycine. Glycine + 2-Oxoglutarate <=> Glyoxylate + L-Glutamate (R00372, EC 2.6.1.44). Catalysed by alanine-glyoxylate transaminase / (R)-3-amino-2-methylpropionate-pyruvate transaminase: AGXT2 (137151195); alanine-glyoxylate transaminase / serine-glyoxylate transaminase / serine-pyruvate transaminase: AGXT (137147165).
Glyoxylate => Glycine. L-Alanine + Glyoxylate <=> Pyruvate + Glycine (R00369, EC 2.6.1.44). Catalysed by alanine-glyoxylate transaminase / (R)-3-amino-2-methylpropionate-pyruvate transaminase: AGXT2; alanine-glyoxylate transaminase / serine-glyoxylate transaminase / serine-pyruvate transaminase: AGXT.
L-Serine + Glyoxylate <=> Hydroxypyruvate + Glycine (R00588, EC 2.6.1.45). Catalysed by alanine-glyoxylate transaminase / serine-glyoxylate transaminase / serine-pyruvate transaminase: AGXT.
Hydroxypyruvate => D-Glycerate. D-Glycerate + NAD+ <=> Hydroxypyruvate + NADH + H+ (R01388, EC 1.1.1.81). Catalysed by glyoxylate/hydroxypyruvate reductase: GRHPR (137156481), 137156483.
Hydroxypyruvate => D-Glycerate. D-Glycerate + NADP+ <=> Hydroxypyruvate + NADPH + H+ (R01392, EC 1.1.1.79, 1.1.1.81). Catalysed by glyoxylate/hydroxypyruvate reductase: GRHPR, 137156483.
Glycine => Ammonia. Glycine + Tetrahydrofolate + NAD+ <=> 5,10-Methylenetetrahydrofolate + Ammonia + CO2 + NADH + H+ (R01221, EC 1.4.1.27). Catalysed by dihydrolipoyl dehydrogenase: DLD (137163935); glycine cleavage system T protein (aminomethyltransferase): AMT (137161766).
Citrate <=> cis-Aconitate. Citrate <=> cis-Aconitate + H2O (R01325, EC 4.2.1.3). Catalysed by aconitate hydratase: ACO1 (137156406), ACO2 (137160764).
cis-Aconitate <=> Isocitrate. Isocitrate <=> cis-Aconitate + H2O (R01900, EC 4.2.1.3). Catalysed by aconitate hydratase: ACO1, ACO2.
(S)-Malate <=> Oxaloacetate. (S)-Malate + NAD+ <=> Oxaloacetate + NADH + H+ (R00342, EC 1.1.1.37). Catalysed by malate dehydrogenase: MDH2 (137146514).
Glycolate <=> Glyoxylate. Glycolate + NADP+ <=> Glyoxylate + NADPH + H+ (R00465, EC 1.1.1.79). Catalysed by glyoxylate/hydroxypyruvate reductase: GRHPR, 137156483.
L-Glutamate => L-Glutamine. ATP + L-Glutamate + Ammonia <=> ADP + Orthophosphate + L-Glutamine (R00253, EC 6.3.1.2). Catalysed by glutamine synthetase: GLUL (137144745), 137148945.
Hydroxypyruvate <=> 2-Hydroxy-3-oxopropanoate (R01394, EC 5.3.1.22). Catalysed by hydroxypyruvate isomerase: HYI (137166183).
D-Glycerate => 2-Phospho-D-glycerate. D-Glycerate + ATP <=> 2-Phospho-D-glycerate + ADP (R08572, EC 2.7.1.165). Catalysed by glycerate 2-kinase: GLYCTK (137161745).
Acetate => Acetyl-CoA. ATP + Acetate + CoA <=> AMP + Diphosphate + Acetyl-CoA (R00235, EC 6.2.1.1). Catalysed by acetyl-CoA synthetase: ACSS1 (137143253), 137143542, ACSS2 (137157227).
